Organism: Carica papaya
Source: PlantRegMap
Method: promoter scan with the factor's binding motif, no further support

Genes with the motif in their promoter (271):
evm.TU.supercontig_92.111, evm.TU.supercontig_11.143, evm.TU.supercontig_1598.1, evm.TU.supercontig_6.205, evm.TU.supercontig_42.107, evm.TU.contig_31087, evm.TU.supercontig_253.1, evm.TU.supercontig_107.89, evm.TU.supercontig_3.319, evm.TU.supercontig_38.61, evm.TU.contig_39771, evm.TU.supercontig_25.204, evm.TU.supercontig_98.36, evm.TU.supercontig_102.15, evm.TU.supercontig_448.1, evm.TU.supercontig_124.4, evm.TU.supercontig_56.89, evm.TU.supercontig_84.126, evm.TU.supercontig_85.74, evm.TU.supercontig_75.49, evm.TU.supercontig_165.30, evm.TU.supercontig_938.3, evm.TU.supercontig_40.31, evm.TU.supercontig_107.34, evm.TU.supercontig_5.165,
evm.TU.supercontig_29.168, evm.TU.supercontig_106.28, evm.TU.supercontig_132.37, evm.TU.supercontig_101.10, evm.TU.supercontig_150.2, evm.TU.supercontig_353.2, evm.TU.supercontig_245.12, evm.TU.supercontig_80.30, evm.TU.supercontig_85.11, evm.TU.contig_33972, evm.TU.supercontig_181.15, evm.TU.supercontig_26.314, evm.TU.supercontig_2760.1, evm.TU.supercontig_20.238, evm.TU.supercontig_9.270, evm.TU.supercontig_540.2, evm.TU.supercontig_41.70, evm.TU.supercontig_205.9, evm.TU.supercontig_169.8, evm.TU.supercontig_137.27, evm.TU.supercontig_363.2, evm.TU.supercontig_46.184, evm.TU.supercontig_135.20, evm.TU.supercontig_37.87, evm.TU.supercontig_131.84,
evm.TU.supercontig_37.89, evm.TU.supercontig_437.2, evm.TU.supercontig_140.47, evm.TU.supercontig_52.37, evm.TU.supercontig_9.106, evm.TU.supercontig_213.14, evm.TU.supercontig_30.132, evm.TU.supercontig_14.209, evm.TU.contig_36006, evm.TU.contig_36476, evm.TU.supercontig_98.59, evm.TU.supercontig_87.7, evm.TU.supercontig_161.19, evm.TU.supercontig_52.152, evm.TU.supercontig_62.134, evm.TU.supercontig_3146.1, evm.TU.supercontig_43.118, evm.TU.supercontig_235.7, evm.TU.supercontig_44.98, evm.TU.supercontig_77.91, evm.TU.supercontig_363.1, evm.TU.supercontig_28.69, evm.TU.supercontig_32.60, evm.TU.supercontig_77.74, evm.TU.supercontig_81.1,
evm.TU.supercontig_570.4, evm.TU.supercontig_13.144, evm.TU.supercontig_28.51, evm.TU.supercontig_34.29, evm.TU.supercontig_4214.1, evm.TU.supercontig_8.82, evm.TU.supercontig_64.67, evm.TU.supercontig_25.3, evm.TU.supercontig_168.17, evm.TU.supercontig_4.117, evm.TU.supercontig_62.164, evm.TU.supercontig_55.28, evm.TU.supercontig_27.246, evm.TU.supercontig_7.103, evm.TU.supercontig_7.154, evm.TU.supercontig_65.121, evm.TU.contig_38550, evm.TU.supercontig_10.227, evm.TU.supercontig_34.83, evm.TU.supercontig_141.17, evm.TU.supercontig_123.50, evm.TU.supercontig_157.50, evm.TU.supercontig_13.7, evm.TU.supercontig_780.1, evm.TU.contig_41011,
evm.TU.supercontig_110.10, evm.TU.contig_36952, evm.TU.supercontig_17.163, evm.TU.supercontig_199.14, evm.TU.supercontig_59.44, evm.TU.supercontig_108.61, evm.TU.supercontig_2.349, evm.TU.supercontig_109.16, evm.TU.supercontig_536.1, evm.TU.contig_39174, evm.TU.supercontig_171.11, evm.TU.supercontig_106.6, evm.TU.supercontig_78.60, evm.TU.supercontig_93.11, evm.TU.supercontig_11.21, evm.TU.supercontig_173.40, evm.TU.contig_40075, evm.TU.supercontig_46.180, evm.TU.supercontig_900.2, evm.TU.supercontig_207.3, evm.TU.supercontig_2529.1, evm.TU.contig_44232, evm.TU.supercontig_18.188, gevm.TU.contig_34595.1, evm.TU.supercontig_39.87,
evm.TU.supercontig_145.6, evm.TU.supercontig_1.424, evm.TU.supercontig_86.17, evm.TU.supercontig_36.143, evm.TU.supercontig_49.155, evm.TU.supercontig_187.13, evm.TU.supercontig_2.238, evm.TU.supercontig_2586.1, evm.TU.supercontig_97.74, evm.TU.supercontig_126.25, evm.TU.supercontig_80.96, evm.TU.supercontig_40.81, evm.TU.supercontig_26.279, evm.TU.supercontig_73.94, evm.TU.supercontig_5.158, evm.TU.supercontig_182.25, evm.TU.supercontig_51.138, evm.TU.supercontig_33.9, evm.TU.supercontig_17.104, evm.TU.supercontig_22.21, evm.TU.supercontig_62.81, evm.TU.supercontig_868.1, evm.TU.supercontig_365.5, evm.TU.supercontig_36.75, evm.TU.supercontig_26.119,
evm.TU.supercontig_84.125, evm.TU.supercontig_42.76, evm.TU.supercontig_137.21, evm.TU.supercontig_277.3, evm.TU.supercontig_81.122, evm.TU.supercontig_98.30, evm.TU.supercontig_1.246, evm.TU.supercontig_110.8, evm.TU.contig_30987, evm.TU.supercontig_1627.2, evm.TU.supercontig_14.177, evm.TU.supercontig_32.135, evm.TU.supercontig_8.81, evm.TU.supercontig_9.117, evm.TU.supercontig_64.13, evm.TU.supercontig_330.1, evm.TU.supercontig_8.167, evm.TU.supercontig_42.92, evm.TU.supercontig_225.1, evm.TU.supercontig_9.359, evm.TU.supercontig_180.26, evm.TU.supercontig_51.139, evm.TU.supercontig_77.65, evm.TU.supercontig_1082.3, evm.TU.supercontig_13.114,
evm.TU.supercontig_0.82, evm.TU.supercontig_179.3, evm.TU.supercontig_29.83, evm.TU.supercontig_33.48, evm.TU.supercontig_39.86, evm.TU.supercontig_72.9, evm.TU.contig_34187, evm.TU.supercontig_11.83, evm.TU.supercontig_471.2, evm.TU.supercontig_84.127, evm.TU.supercontig_17.212, evm.TU.supercontig_77.31, evm.TU.supercontig_4224.1, evm.TU.supercontig_12.262, evm.TU.supercontig_66.107, evm.TU.supercontig_19.246, evm.TU.supercontig_75.121, evm.TU.supercontig_33.42, evm.TU.contig_36995, evm.TU.supercontig_92.118, evm.TU.supercontig_1.157, evm.TU.supercontig_20.232, evm.TU.supercontig_21.1, evm.TU.contig_32163, evm.TU.supercontig_109.36,
gevm.TU.contig_40023.2, evm.TU.supercontig_3597.2, evm.TU.supercontig_38.40, evm.TU.supercontig_44.37, evm.TU.supercontig_61.44, evm.TU.supercontig_134.12, evm.TU.supercontig_209.21, evm.TU.supercontig_67.56, evm.TU.supercontig_4.3, evm.TU.supercontig_108.25, evm.TU.contig_38515, evm.TU.contig_35010, evm.TU.contig_44292, evm.TU.supercontig_21.198, evm.TU.supercontig_40.73, evm.TU.supercontig_48.111, gevm.TU.contig_30912.1, evm.TU.supercontig_92.83, evm.TU.supercontig_2.154, evm.TU.contig_33531, evm.TU.supercontig_326.3, evm.TU.supercontig_80.64, evm.TU.supercontig_56.75, evm.TU.supercontig_136.64, evm.TU.supercontig_2.376,
evm.TU.supercontig_30.45, evm.TU.supercontig_1543.1, evm.TU.supercontig_6.253, evm.TU.supercontig_32.103, evm.TU.supercontig_200.7, evm.TU.supercontig_199.19, evm.TU.supercontig_18.155, evm.TU.supercontig_149.7, evm.TU.supercontig_82.14, evm.TU.supercontig_48.117, evm.TU.supercontig_9.58, evm.TU.supercontig_21.217, evm.TU.supercontig_736.3, evm.TU.contig_35723, evm.TU.supercontig_40.52, evm.TU.supercontig_41.80, evm.TU.supercontig_20.59, evm.TU.supercontig_104.96, evm.TU.supercontig_94.26, evm.TU.supercontig_14.45, evm.TU.supercontig_55.155, evm.TU.contig_29366, evm.TU.supercontig_20.35, evm.TU.supercontig_113.65, evm.TU.supercontig_20.41,
evm.TU.supercontig_60.14, evm.TU.supercontig_77.29, evm.TU.contig_40412, evm.TU.supercontig_2820.1, evm.TU.supercontig_39.42, evm.TU.supercontig_52.83, evm.TU.supercontig_6.175, evm.TU.supercontig_172.17, evm.TU.supercontig_12.197, evm.TU.supercontig_49.114, evm.TU.supercontig_11.22, evm.TU.supercontig_273.2, evm.TU.supercontig_6.105, evm.TU.supercontig_49.4, evm.TU.supercontig_70.10, gevm.TU.contig_39722.1, evm.TU.supercontig_139.77, evm.TU.supercontig_886.3, evm.TU.supercontig_31.48, evm.TU.supercontig_35.69, evm.TU.supercontig_131.71

Regulon: evm.TU.supercontig_2461.1 targets
